Organism: Zea mays
Source: MapMan bin assignment (MapMan store resource 537)

Genes assigned to this bin (2):
- LOC100275043 (uncharacterized LOC100275043)
- LOC103626668 (uncharacterized LOC103626668)

MapMan bin: Cell division > DNA replication > maturation > ribonuclease H2 complex > subunit C
Identifier: 13.1.4.1.3
Parent bin: Cell division > DNA replication > maturation > ribonuclease H2 complex
